L-glutamate biosynthesis III

Organism: Arabidopsis thaliana
Source: AraCyc 15.0
This pathway was predicted computationally in this organism.

Reaction steps:
1. H+ + ammonium + 2-oxoglutarate + NADPH => L-glutamate + H2O + NADP+ (EC 1.4.1.4; GLUTDEHYD-RXN)
   enzyme: glutamate dehydrogenase (NADP+), encoded by AT1G51720.1; evidence: computational

Genes (4): AT1G51720, GDH1, GDH2, GDH3

Identifier: GLUTSYNIII-PWY
Pathway class: L-glutamate Biosynthesis
Evidence: computational

Summary:
Supporting evidence for this pathway in Arabidopsis thaliana col: This pathway is on the list of Accept-If-Predicted Pathways, which includes pathways that are present widely throughout the plant kingdom. 

Summary from MetaCyc:

This Pathway in Bacteria:

Escherichia coli can synthesize glutamate from ammonia in two pathways. In addition, if complex sources of nitrogen are available, other pathways (see below) become active and take over glutamate synthesis. 

The pathway shown here synthesizes L-glutamate directly from ammonia, 2-oxoglutarate, and NADPH. The other is a cyclic pathway, which consists of two steps and requires ATP, and is described at ammonia assimilation cycle III).

Unlike the cyclic pathway, the pathway shown here does not require ATP to drive the reaction. The Km for ammonia of this reaction is much higher than that of the ATP-driven cyclic pathway.

Expression of the two ammonia-to-glutamate pathways is regulated so that they operate under different environmental circumstances. The ATP-independent pathway functions when ammonia is abundant; the ATP-driven pathway functions when concentrations of ammonia are low. The ATP-independent pathway offers significant energy savings over the ATP-driven pathway, as the latter uses over 10 percent of the cell's total expenditure of ATP when it is active [PMID 11807064].

If complex sources of nitrogen are available, glutamate can be synthesized from arginine (L-arginine degradation II (AST pathway)) or proline (L-proline degradation) or from α-ketoglutarate by transamination of the amino group from arginine or aspartate. 

The complexity of glutamate biosynthesis reflects the quantitatively central role that the amino acid plays in the metabolism of Escherichia coli. It is a major constituent of E. coli's proteins and because it is a major nitrogen donor for other biosyntheses, about 80% of the cell's nitrogen flows through glutamate when Escherichia coli is growing on a medium containing ammonia as the total source of nitrogen. 

This Pathway in Yeast:

Like Escherichia coli yeast cells contain 2 pathways for the synthesis of glutamate. One of the pathways, shown here, is mediated by two isoforms of glutamate dehydrogenase, encoded by YOR375C and YAL062W [PMID 2989290, 9287019] (this pathway), while the second pathway is driven by the combined activities of glutamine synthetase and glutamate synthase, encoded by YPR035W and YDL171C, respectively [PMID 2570348, 8923741] (see ammonia assimilation cycle III).

Studies of YOR375C and YAL062W regulation indicate that the cell uses these isoforms under different growth conditions [PMID 11562373]. Expression of GDH3 is induced by ethanol and repressed by glucose, whereas GDH1 expression is high in either carbon source. Gdh1p uses α-ketoglutarate at a higher rate than Gdh3p. Thus, under fermentative growth conditions, Gdh1p drives glutamate biosynthesis, whereas in nonfermentable or limiting carbon sources, Gdh3p is the key isoform involved in balancing distribution of α-ketoglutarate to glutamate biosynthesis and energy metabolism.
